Organism: Beta vulgaris
Source: MapMan bin assignment (PLAZA 5.0)

Genes assigned to this bin (1):
- EL10Ac2g02904

MapMan bin: RNA processing > RNA 5'-end capping > CBP80-CBP20 mRNA Cap-Binding complex (CBC) > component CBP80
Identifier: 16.1.3.1
Parent bin: RNA processing > RNA 5'-end capping > CBP80-CBP20 mRNA Cap-Binding complex (CBC)
